Reactions with no subsystem in Xenopus laevis
Subsystem of Path2Models BMID000000140919, a genome-scale metabolic model of Xenopus laevis. It holds 18 reactions and 39 genes.

1. Uridine triphosphate:AMP phosphotransferase (MNXR59118_i), EC 2.7.4.10
   H(+) + UDP + ADP ⇌ UTP (3-) + AMP  (intracellular)
   Genes: ak3.S

2. R03157 (MNXR15262_i), EC 3.1.2.4, 6.2.1.-
   CoA + ATP + 3-hydroxypropanoate ⇌ 3-hydroxypropanoyl-CoA(4-) + ADP + phosphate  (intracellular)
   Genes: hibch.L

3. 3-methyl-2-oxobutanoate:[dihydrolipoyllysine-residue (2-methylpropanoyl)transferase] lipoyllysine 2-oxidoreductase (decarboxylating, acceptor-2-methylpropanoylating) (MNXR48459_i), EC 1.2.4.4
   H(+) + 3-methyl-2-oxobutanoate + Enzyme N6-(lipoyl)lysine ⇌ CO(2) + [Dihydrolipoyllysine-residue (2-methylpropanoyl)transferase] S-(2-methylpropanoyl)dihydrolipoyllysine  (intracellular)
   Genes: bckdhb.S

4. (S)-3-Methyl-2-oxopentanoate:[dihydrolipoyllysine-residue (2-methylpropanoyl)transferase] lipoyllysine 2-oxidoreductase (decarboxylating, acceptor-2-methylpropanoylating) (MNXR48658_i), EC 1.2.4.4
   H(+) + (S)-3-methyl-2-oxovalerate + Enzyme N6-(lipoyl)lysine ⇌ CO(2) + [Dihydrolipoyllysine-residue (2-methylpropanoyl)transferase] S-(2-methylbutanoyl)dihydrolipoyllysine  (intracellular)
   Genes: bckdhb.S

5. 4-methyl-2-oxopentanoate:[dihydrolipoyllysine-residue (2-methylpropanoyl)transferase] lipoyllysine 2-oxidoreductase (decarboxylating, acceptor-2-methylpropanoylating) (MNXR48460_i), EC 1.2.4.4
   H(+) + 4-methyl-2-oxopentanoate + Enzyme N6-(lipoyl)lysine ⇌ CO(2) + [Dihydrolipoyllysine-residue (2-methylpropanoyl)transferase] S-(3-methylbutanoyl)dihydrolipoyllysine  (intracellular)
   Genes: bckdhb.S

6. pyruvate:NAD+ 2-oxidoreductase (CoA-acetylating) (MNXR4132_i), EC 1.2.1.-, 1.2.1.51, 1.2.4.1, 1.8.1.4, 2.3.1.12
   CoA + pyruvate + NAD(+) ⇌ NADH(2-) + CO(2) + acetyl-CoA(4-)  (intracellular)
   Genes: dld.S or pdhb.L or dlat.L or pdhb.S or pdha1.L or pdhx.L or pdha1.S

7. 2-Oxoglutarate dehydrogenase complex (MNXR595_i), EC 1.2.1.52, 1.2.4.2, 1.8.1.4, 2.3.1.61
   CoA + 2-oxoglutarate + NAD(+) ⇌ NADH(2-) + CO(2) + succinyl-CoA(5-)  (intracellular)
   Genes: dlst.S or dld.S or ogdh.S or ogdh.L or ogdhl.L

8. 2-oxoglutarate:[dihydrolipoyllysine-residue succinyltransferase]-lipoyllysine 2-oxidoreductase (decarboxylating, acceptor-succinylating) (MNXR48458_i), EC 1.2.4.2
   2 H(+) + 2-oxoglutarate + Enzyme N6-(lipoyl)lysine ⇌ CO(2) + [Dihydrolipoyllysine-residue succinyltransferase] S-succinyldihydrolipoyllysine  (intracellular)
   Genes: dlst.S or dld.S or ogdh.S or ogdh.L or ogdhl.L

9. Lactaldehyde:NAD+ 1-oxidoreductase (MNXR15070_i), EC 1.1.1.21
   H(+) + NADH(2-) + methylglyoxal ⇌ lactaldehyde + NAD(+)  (intracellular)
   Genes: akr1b1.S

10. Propane-1,2-diol:NAD+ 1-oxidoreductase (MNXR15079_i), EC 1.1.1.21
   H(+) + lactaldehyde + NADPH ⇌ propane-1,2-diol + NADP(+)  (intracellular)
   Genes: akr1b1.S

11. 2-Propyn-1-al:NAD+ oxidoreductase (MNXR15207_i), EC 1.2.1.3
   H2O + prop-2-ynal + NAD(+) ⇌ 2 H(+) + NADH(2-) + propynoate  (intracellular)
   Genes: aldh9a1.S or aldh3a2.S or aldh2.L or aldh7a1.L or aldh3a2.L or aldh16a1.S

12. citrate hydroxymutase (MNXR30608_i), EC 4.2.1.3
   isocitrate(3-) ⇌ citrate  (intracellular)
   Genes: aco1.L or aco2.L or aco2.S

13. methanol:hydrogen-peroxide oxidoreductase (MNXR4427_i), EC 1.11.1.21, 1.11.1.6, 1.11.1.7
   2 H2O + formaldehyde ⇌ methanol + hydrogen peroxide  (intracellular)
   Genes: cat.3.L or cat.2.L or prdx6.S or prdx6.L or cat.L

14. succinate:acceptor oxidoreductase (MNXR56677_i), EC 1.3.99.1
   AH2 + fumarate(2-) ⇌ succinate(2-) + an oxidized electron acceptor  (intracellular)
   Genes: sdhb.S or sdha.S or sdha.L or sdhd.S or sdhd.L

15. BIOMASS_REACTION
   glycine + L-tyrosine zwitterion + L-aspartate(1-) + L-lysinium(1+) + L-threonine zwitterion + L-isoleucine zwitterion + L-leucine zwitterion + L-valine zwitterion + L-argininium(1+) + L-asparagine zwitterion + glutamate(1-) + L-glutamine zwitterion + L-proline + L-histidine zwitterion + L-alanine zwitterion + L-serine + L-cysteine zwitterion + L-methionine zwitterion + L-phenylalanine + L-tryptophan zwitterion + AMP + GMP(3-) + CMP + UMP(2-) + dAMP + dGMP(2-) + dCMP(2-) + dTMP + glycogen + ATP → ADP + phosphate + biomass  (biomass)

16. 3'-Phosphoadenylylsulfate:chondroitin 4'-sulfotransferase (MNXR14970_i), EC 2.8.2.5
   3'-phosphoadenosine-5'-phosphosulfate + Chondroitin ⇌ Chondroitin 4-sulfate + adenosine 3',5'-bisphosphate  (intracellular)
   Genes: chst13.L or chst12.L or chst13.S

17. 3'-phosphoadenylyl-sulfate:alcohol sulfotransferase (MNXR57157_i), EC 2.8.2.2
   H(+) + adenosine 3',5'-bisphosphate + alkyl sulfate ⇌ 3'-phosphoadenosine-5'-phosphosulfate + a primary alcohol  (intracellular)
   Genes: sult2a1.L

18. 3'-Phosphoadenylylsulfate:phenol sulfotransferase (MNXR58524_i), EC 2.8.2.1
   phenol + 3'-phosphoadenosine-5'-phosphosulfate ⇌ aryl sulfate + adenosine 3',5'-bisphosphate  (intracellular)
   Genes: sult1a1.S

Genes: ak3.S, akr1b1.S, hibch.L, aldh9a1.S, aldh3a2.S, aldh2.L, aldh7a1.L, aldh3a2.L, aldh16a1.S, chst13.L, chst12.L, chst13.S, sult2a1.L, sult1a1.S, bckdhb.S, aco1.L, aco2.L, aco2.S, cat.3.L, cat.2.L, prdx6.S, prdx6.L, cat.L, dld.S, pdhb.L, dlat.L, pdhb.S, pdha1.L, pdhx.L, pdha1.S, dlst.S, ogdh.S, ogdh.L, ogdhl.L, sdhb.S, sdha.S, sdha.L, sdhd.S, sdhd.L